DNA damage response > mismatch repair (MMR) > MLH1-PMS1 heterodimer
Capsicum annuum, MapMan bin assignment (PLAZA 5.0)

Identifier: 14.7.2
Parent bin: DNA damage response > mismatch repair (MMR)
Child terms with annotated genes: DNA damage response > mismatch repair (MMR) > MLH1-PMS1 heterodimer > component MLH1 (1); DNA damage response > mismatch repair (MMR) > MLH1-PMS1 heterodimer > component PMS1 (1)

DNA damage response > mismatch repair (MMR) > MLH1-PMS1 heterodimer > component MLH1 (1):
CAN.G982.5

DNA damage response > mismatch repair (MMR) > MLH1-PMS1 heterodimer > component PMS1 (1):
CAN.G339.22
